DHX58: predicted functional interactions
Reactome functional interaction network. Organism: Homo sapiens.

- DHX58 has a predicted functional interaction (classifier score) with DDX3X (0.88), IFIH1 (0.94).